Organism: Pedobacter hartonius. Proteins placed by automatic annotation (unreviewed entries).

Sub-pathway: dimethylallyl diphosphate from (2E)-4-hydroxy-3-methylbutenyl diphosphate
Step 1 of 1: 4-hydroxy-3-methylbut-2-enyl diphosphate reductase (EC 1.17.7.4). Genes: ispH (SAMN05443550_105319, A0A1H4EAU5)
  isopentenyl diphosphate + 2 oxidized [2Fe-2S]-[ferredoxin] + H2O = (2E)-4-hydroxy-3-methylbut-2-enyl diphosphate + 2 reduced [2Fe-2S]-[ferredoxin] + 2 H(+) [RHEA:24488]
  dimethylallyl diphosphate + 2 oxidized [2Fe-2S]-[ferredoxin] + H2O = (2E)-4-hydroxy-3-methylbut-2-enyl diphosphate + 2 reduced [2Fe-2S]-[ferredoxin] + 2 H(+) [RHEA:24825]

Not placed at a step:
Other members. Genes: SAMN05443550_112151 (A0A1H4H2R7)

Pathway: dimethylallyl diphosphate biosynthesis (isoprenoid biosynthesis) in Pedobacter hartonius.
